Organism: Pantherophis guttatus. Proteins placed by automatic annotation (unreviewed entries).

Sub-pathway: acetoacetyl-CoA from succinyl-CoA
Step 1 of 1: 3-oxoacid CoA-transferase (EC 2.8.3.5). Genes: OXCT1 (A0A6P9DLL5)
  a 3-oxo acid + succinyl-CoA = a 3-oxoacyl-CoA + succinate [RHEA:24564]
  acetoacetate + succinyl-CoA = acetoacetyl-CoA + succinate [RHEA:25480]

Pathway: succinyl-CoA degradation (ketone metabolism) in Pantherophis guttatus.
